L-proline biosynthesis I (from L-glutamate)

Organism: Rhodobacter sphaeroides 2.4.1
Source: GCF_000012905Cyc 28.1 (computationally predicted pathway/genome database)

Identifier: PROSYN-PWY
Pathway class: L-proline Biosynthesis
Linked pathways: L-glutamate -> L-glutamate Biosynthesis
Evidence: computational

Reaction steps:
1. L-glutamate + ATP => γ-L-glutamyl 5-phosphate + ADP (EC 2.7.2.11; GLUTKIN-RXN)
   enzyme: glutamate 5-kinase, encoded by proB1 (RSP_3823)
2. γ-L-glutamyl 5-phosphate + NADPH + H+ => L-glutamate 5-semialdehyde + phosphate + NADP+ (EC 1.2.1.41; GLUTSEMIALDEHYDROG-RXN)
   enzyme: glutamate-5-semialdehyde dehydrogenase, encoded by proA (RSP_3824)
3. L-glutamate 5-semialdehyde <=> H+ + H2O + (S)-1-pyrroline-5-carboxylate (SPONTPRO-RXN; spontaneous)
   part of the overall reaction (S)-1-pyrroline-5-carboxylate + NAD+ + 2 H2O => H+ + L-glutamate + NADH
   enzyme: delta-1-pyrroline-5-carboxylate dehydrogenase; L-proline dehydrogenase, encoded by putA (RSP_2166)
4. (S)-1-pyrroline-5-carboxylate + NAD(P)H + 2 H+ => L-proline + NAD(P)+ (EC 1.5.1.2; PYRROLINECARBREDUCT-RXN)
   enzyme: pyrroline-5-carboxylate reductase, encoded by proC (RSP_3364)

Genes (4): proB1, proA, putA, proC
